Methylerythritol phosphate pathway

Organism: Citrus sinensis
Source: Plant Reactome R-CSI-1119464; GO: isopentenyl diphosphate biosynthetic process, methylerythritol phosphate pathway (GO:0019288)

Inferred computationally, by protein orthology, from the curated rice pathway; names of forms and residue numbers follow that pathway's proteins.

Part of: Cofactor biosyntheses

Steps, following the curated links (steps without a link are placed after those that make their inputs):

(1) 1-deoxy-D-xylulose-5-phosphate synthase
Inputs: GA3P + PYR
Outputs: 1-deoxy-D-xylulose 5-phosphate + CO2
Compartment: plastid stroma
Catalyst: 1-deoxy-D-xylulose-5-phosphate synthase, 1-deoxy-D-xylulose-5-phosphate synthase activity (EC 2.2.1.7)
Where:
  GA3P = D-glyceraldehyde 3-phosphate(2-)
  PYR = pyruvate
  1-deoxy-D-xylulose-5-phosphate synthase = any of Homologues of transketolase (LOC_OS05G33840.1), Homologues of transketolase (LOC_OS06G05100.1)
  Homologues of transketolase (LOC_OS05G33840.1) = any of orange1.1g005820m, orange1.1g009809m, orange1.1g006251m, orange1.1g003948m, orange1.1g004227m, orange1.1g008493m, orange1.1g004923m
  Homologues of transketolase (LOC_OS06G05100.1) = any of orange1.1g004968m, orange1.1g004946m, orange1.1g007443m

(2) 2-C-methyl-D-erythritol-4-phosphate+NADP+->1-deoxy-D-xylulose 5-phosphate+NADPH
Inputs: 1-deoxy-D-xylulose 5-phosphate + NADPH
Outputs: 2-C-methyl-D-erythritol-4-phosphate + NADP+
Compartment: plastid stroma
Catalyst: Homologues of 1-deoxy-D-xylulose 5-phosphate reductoisomerase (LOC_OS01G01710.1), 1-deoxy-D-xylulose-5-phosphate reductoisomerase activity (EC 1.1.1.267)
Where:
  2-C-methyl-D-erythritol-4-phosphate = 2-C-methyl-D-erythritol 4-(dihydrogen phosphate)
  Homologues of 1-deoxy-D-xylulose 5-phosphate reductoisomerase (LOC_OS01G01710.1) = any of orange1.1g012004m, orange1.1g040690m, orange1.1g013846m, orange1.1g018600m, orange1.1g018592m, orange1.1g017567m
Follows, from another pathway: 1-deoxy-D-xylulose-5-phosphate synthase (in Pyridoxal 5'-phosphate biosynthesis)
Next: step 3

(3) 2-C-methyl-D-erythritol 4-phosphate cytidylyltransferase
Inputs: 2-C-methyl-D-erythritol-4-phosphate + CTP
Outputs: 4-(cytidine 5'-diphospho)-2-C-methyl-D-erythritol + PPi
Compartment: plastid stroma
Catalyst: Homologues of 2-C-methyl-D-erythritol 4-phosphate cytidylyltransferase (LOC_OS01G66360.1), 2-C-methyl-D-erythritol 4-phosphate cytidylyltransferase activity (EC 2.7.7.60)
Where:
  4-(cytidine 5'-diphospho)-2-C-methyl-D-erythritol = 4-CDP-2-C-methyl-D-erythritol
  Homologues of 2-C-methyl-D-erythritol 4-phosphate cytidylyltransferase (LOC_OS01G66360.1) = any of orange1.1g028320m, orange1.1g022657m, orange1.1g027082m, orange1.1g028081m
Next: step 4

(4) 4-(cytidine 5'-diphospho)-2-C-methyl-D-erythritol kinase
Inputs: 4-(cytidine 5'-diphospho)-2-C-methyl-D-erythritol + ATP
Outputs: 2-phospho-4-(cytidine 5'-diphospho)-2-C-methyl-D-erythritol + ADP
Compartment: plastid stroma
Catalyst: orange1.1g016716m, 4-(cytidine 5'-diphospho)-2-C-methyl-D-erythritol kinase activity (EC 2.7.1.148)
Where:
  2-phospho-4-(cytidine 5'-diphospho)-2-C-methyl-D-erythritol = 4-CDP-2-C-methyl-D-erythritol 2-phosphate
Next: step 5

(5) 2-C-methyl-D-erythritol 2,4-cyclodiphosphate synthase
Inputs: 2-phospho-4-(cytidine 5'-diphospho)-2-C-methyl-D-erythritol
Outputs: 2-C-methyl-D-erythritol-2,4-cyclodiphosphate + cytidine 5'-monophosphate
Compartment: plastid stroma
Catalyst: 2-C-methyl-D-erythritol 2,4-cyclodiphosphate synthase., 2-C-methyl-D-erythritol 2,4-cyclodiphosphate synthase activity (EC 4.6.1.12)
Where:
  2-C-methyl-D-erythritol-2,4-cyclodiphosphate = 2-C-methyl-D-erythritol 2,4-cyclic diphosphate
  2-C-methyl-D-erythritol 2,4-cyclodiphosphate synthase. = any of Homologues of 2-C-methyl-D-erythritol 2,4-cyclodiphosphate synthase (LOC_OS02G45660.1), orange1.1g047816m
  Homologues of 2-C-methyl-D-erythritol 2,4-cyclodiphosphate synthase (LOC_OS02G45660.1) = any of orange1.1g029267m, orange1.1g026508m
Next: step 6

(6) 1-hydroxy-2-methyl-2-(E)-butenyl 4-diphosphate+H2O+a protein disulfide->2-C-methyl-D-erythritol-2,4-cyclodiphosphate+a protein dithiol
Inputs: 2-C-methyl-D-erythritol-2,4-cyclodiphosphate + a protein dithiol
Outputs: 1-hydroxy-2-methyl-2-(E)-butenyl 4-diphosphate + a protein disulfide + H2O
Compartment: plastid stroma
Catalyst: Homologues of hydroxymethylbutenyl 4-diphosphate synthase (LOC_OS02G39160.1), oxidoreductase activity, acting on CH or CH2 groups, disulfide as acceptor (EC 1.17.4)
Where:
  a protein dithiol = protein dithiol
  1-hydroxy-2-methyl-2-(E)-butenyl 4-diphosphate = (2E)-4-hydroxy-3-methylbut-2-en-1-yl diphosphate
  a protein disulfide = protein disulfide
  Homologues of hydroxymethylbutenyl 4-diphosphate synthase (LOC_OS02G39160.1) = any of orange1.1g004620m, orange1.1g004623m, orange1.1g006566m, orange1.1g004626m, orange1.1g004634m, orange1.1g004629m, orange1.1g004621m, orange1.1g005248m, orange1.1g004907m

(7) 1-hydroxy-2-methyl-2-(E)-butenyl 4-diphosphate+NAD(P)H+H+->delta3-isopentenyl-PP+NAD(P)++H2O
Inputs: 1-hydroxy-2-methyl-2-(E)-butenyl 4-diphosphate + NAD(P)H + H+
Outputs: IPPP + H2O + NAD(P)+
Compartment: plastid stroma
Catalyst: Homologues of 4-hydroxy-3-methylbut-2-enyl diphosphate reductase (LOC_OS03G52170.1), 4-hydroxy-3-methylbut-2-enyl diphosphate reductase activity (EC 1.17.7.4)
Where:
  NAD(P)H = any of NADH, NADPH
  IPPP = isopentenyl diphosphate(3-)
  NAD(P)+ = any of NAD+, NADP+
  Homologues of 4-hydroxy-3-methylbut-2-enyl diphosphate reductase (LOC_OS03G52170.1) = any of orange1.1g022297m, orange1.1g019556m, orange1.1g017615m, orange1.1g016960m, orange1.1g018062m, orange1.1g026546m, orange1.1g016939m, orange1.1g017886m
Next: step 8
Leads on, in another pathway, to: isopentenyl-diphosphate delta-isomerase (in Mevalonate pathway)

(8) Isopentenyl-diphosphate delta-isomerase
Inputs: IPPP
Outputs: DMAPP
Compartment: plastid stroma
Where:
  DMAPP = prenyl diphosphate
Follows, from another pathway: diphosphomevalonate decarboxylase (in Mevalonate pathway)

(9) 1-hydroxy-2-methyl-2-(E)-butenyl 4-diphosphate+NAD(P)H+H+->dimethylallyl-PP+NAD(P)++H2O
Inputs: 1-hydroxy-2-methyl-2-(E)-butenyl 4-diphosphate + NAD(P)H + H+
Outputs: DMAPP + NAD(P)+ + H2O
Compartment: plastid stroma
Catalyst: Homologues of 4-hydroxy-3-methylbut-2-enyl diphosphate reductase (LOC_OS03G52170.1), 4-hydroxy-3-methylbut-2-enyl diphosphate reductase activity (EC 1.17.7.4)

Participating genes (41): orange1.1g003948m, orange1.1g004227m, orange1.1g004620m, orange1.1g004621m, orange1.1g004623m, orange1.1g004626m, orange1.1g004629m, orange1.1g004634m, orange1.1g004907m, orange1.1g004923m, orange1.1g004946m, orange1.1g004968m, orange1.1g005248m, orange1.1g005820m, orange1.1g006251m, orange1.1g006566m, orange1.1g007443m, orange1.1g008493m, orange1.1g009809m, orange1.1g012004m, orange1.1g013846m, orange1.1g016716m, orange1.1g016939m, orange1.1g016960m, orange1.1g017567m, orange1.1g017615m, orange1.1g017886m, orange1.1g018062m, orange1.1g018592m, orange1.1g018600m, orange1.1g019556m, orange1.1g022297m, orange1.1g022657m, orange1.1g026508m, orange1.1g026546m, orange1.1g027082m, orange1.1g028081m, orange1.1g028320m, orange1.1g029267m, orange1.1g040690m, orange1.1g047816m